Hexose metabolism in Paraburkholderia steynii

Class: Carbohydrate metabolism. Proteins placed by automatic annotation (unreviewed entries).

Member: aldose 1-epimerase (EC 5.1.3.3). Genes: SAMN04487926_13151 (A0A7Z7BEL6)
  alpha-D-glucose = beta-D-glucose [RHEA:10264]
